A KEGG organism pathway
Organism: Moraxella ovis (Prokaryotes > Bacteria > other Gammaproteobacteria > Moraxella)
Derived from the reference map by orthology, which does not show that the pathway is active here.

Interactions and regulation (reference wiring, genes placed by orthology):
  Key: -> activation, -| inhibition, => induced expression, =| repressed expression, --- binding, -+- dissociation, ..> indirect effect, -/- lost interaction, ... state change.
  MOVS_05865 [acrA]/MOVS_09715 [acrA] --- MOVS_05860 [acrB]/MOVS_09710 [acrB]
  the complex of MOVS_05865 [acrA]/MOVS_09715 [acrA] + MOVS_05860 [acrB]/MOVS_09710 [acrB] --- MOVS_07175 [tolC]
  MOVS_04100 [lpxA] -> KDO2-lipid A

Genes:
  MOVS_09825: serine protease [K04771; EC 3.4.21.107]
  MOVS_10030: DSBA oxidoreductase [K03673; EC 1.8.4.15]
  MOVS_05865: membrane protein [K03585]
  MOVS_09715: hypothetical protein [K03585]
  MOVS_05860: multidrug transporter [K18138]
  MOVS_09710: ACR/RND family transmembrane transporter [K18138]
  MOVS_07175: secretion protein [K12340]
  MOVS_04100: UDP-N-acetylglucosamine acyltransferase [K00677; EC 2.3.1.129]

This pathway is Cationic antimicrobial peptide (CAMP) resistance - Moraxella ovis.
KEGG pathway moi01503
Class: Human Diseases > Drug resistance: antimicrobial
